Organism: Tepidimonas alkaliphilus. Proteins placed by automatic annotation (unreviewed entries).

Sub-pathway: AMP from ADP
Step 1 of 1: adenylate kinase (EC 2.7.4.3). Genes: adk (Talka_01312, A0A554W8R1)
  AMP + ATP = 2 ADP [RHEA:12973]

Sub-pathway: AMP from adenine
Step 1 of 1: adenine phosphoribosyltransferase (EC 2.4.2.7). Genes: apt (Talka_00547, A0A554WBD4)
  AMP + diphosphate = 5-phospho-alpha-D-ribose 1-diphosphate + adenine [RHEA:16609]

Pathway: AMP biosynthesis via salvage pathway (purine metabolism) in Tepidimonas alkaliphilus.
